# Sulfur metabolism - Candidatus Ruthia endofausta
KEGG pathway reo00920
Organism: Candidatus Ruthia endofausta (Prokaryotes > Bacteria > other Gammaproteobacteria > Ruthturnera)
The steps and any description are KEGG's general ones. This genome's genes are matched to them by orthology.
Class: Metabolism > Energy metabolism

Dissimilatory sulfate reduction, sulfate => H2S (module M00596, complete in this genome)
(1) Sulfate <=> Adenylyl sulfate. ATP + Sulfate <=> Diphosphate + Adenylyl sulfate (R00529, EC 2.7.7.4). Catalysed by sulfate adenylyltransferase: sat (HUE58_06180).
(2) Adenylyl sulfate <=> Sulfite. AMP + Sulfite + FAD <=> Adenylyl sulfate + FADH2 (R08553, EC 1.8.99.2). Catalysed by adenylylsulfate reductase, subunit A: HUE58_06195; adenylylsulfate reductase, subunit B: aprB (HUE58_06190).
(3) Sulfite <=> Protein-trisulfide. Protein-trisulfide + NAD+ + 3 H2O <=> Protein dithiol + Sulfite + NADH + H+ (R00861, EC 1.8.1.22). Catalysed by dissimilatory sulfite reductase alpha subunit: dsrA (HUE58_04370); dissimilatory sulfite reductase beta subunit: dsrB (HUE58_04365); dissimilatory sulfite reductase flavoprotein subunit: HUE58_04330.
(4) Protein-trisulfide <=> Hydrogen sulfide. Hydrogen sulfide + Protein dithiol + 2 p-Benzoquinone <=> Protein-trisulfide + 2 Hydroquinone (R13227, EC 1.8.5.10). Catalysed by [DsrC]-trisulfide reductase subunit M: HUE58_04340; [DsrC]-trisulfide reductase subunit K: HUE58_04335; [DsrC]-trisulfide reductase subunit J: HUE58_04325; [DsrC]-trisulfide reductase subunit O: HUE58_04320; [DsrC]-trisulfide reductase subunit P: nrfD (HUE58_04315).

Further reactions
  L-Serine => O-Acetyl-L-serine. L-Serine + Acetyl-CoA <=> O-Acetyl-L-serine + CoA (R00586, EC 2.3.1.30). Catalysed by serine O-acetyltransferase: cysE (HUE58_02725).
  Thiosulfate => Sulfate. Thiosulfate + 5 H2O + 8 Ferricytochrome c <=> 2 Sulfate + 8 Ferrocytochrome c + 10 H+ (R10151). Catalysed by L-cysteine S-thiosulfotransferase: soxA (HUE58_00080); L-cysteine S-thiosulfotransferase: soxX (HUE58_00065); S-sulfosulfanyl-L-cysteine sulfohydrolase: HUE58_06675; sulfur-oxidizing protein SoxY: soxY (HUE58_00070); sulfur-oxidizing protein SoxZ: soxZ (HUE58_00075).
  Hydrogen sulfide => Sulfur. Hydrogen sulfide + 2 Ferricytochrome c <=> Sulfur + 2 Ferrocytochrome c + 2 H+ (R09499, EC 1.8.2.3). Catalysed by sulfide dehydrogenase [flavocytochrome c] flavoprotein chain: HUE58_01930.
  3'-Phosphoadenylyl sulfate => Adenylyl sulfate. 3'-Phosphoadenylyl sulfate + H2O <=> Adenylyl sulfate + Orthophosphate (R00508, EC 3.1.3.7). Catalysed by 3'(2'), 5'-bisphosphate nucleotidase: cysQ (HUE58_06350).
  O-Succinyl-L-homoserine + Hydrogen sulfide => Succinate + L-Homocysteine. O-Succinyl-L-homoserine + Hydrogen sulfide <=> L-Homocysteine + Succinate (R01288, EC 2.5.1.-). Catalysed by O-succinylhomoserine sulfhydrylase: HUE58_05135.
  Hydrogen sulfide => Polysulfide. n Hydrogen sulfide + n Quinone <=> Polysulfide + n Hydroquinone (R10152, EC 1.8.5.4). Catalysed by sulfide:quinone oxidoreductase: HUE58_04055, HUE58_05470.
  Thiosulfate => Sulfite. Thiosulfate + Cyanide ion <=> Sulfite + Thiocyanate (R01931, EC 2.8.1.1). Catalysed by thiosulfate sulfurtransferase: HUE58_05170.
  L-Homoserine => O-Succinyl-L-homoserine. Succinyl-CoA + L-Homoserine <=> CoA + O-Succinyl-L-homoserine (R01777, EC 2.3.1.46). Catalysed by homoserine O-succinyltransferase/O-acetyltransferase: HUE58_05725.
  Trithionate + HO- + NAD+ + 2 H2O <=> 3 HSO3- + NADH + H+ (R00295, EC 1.8.1.22). Catalysed by dissimilatory sulfite reductase alpha subunit: dsrA; dissimilatory sulfite reductase beta subunit: dsrB; dissimilatory sulfite reductase flavoprotein subunit: HUE58_04330.

Modules complete in this genome
  Sulfur oxidation, SOX system, thiosulfate => sulfate (M00595)
  Dissimilatory sulfate reduction, sulfate => H2S (M00596)
